Clusters of the STRING functional association network
Organism: Arachis hypogaea

Protein of unknown function DUF1639, and Auxin responsive protein: Ahy_B09g095052, Ahy_B05g075105, Ahy_B03g067682, Ahy_A03g016222, Ahy_A02g007651
Mixed, incl. Plant specific eukaryotic initiation factor 4B, and Phloem protein 2: Ahy_B10g106444, Ahy_B09g099435, Ahy_A10g050381, Ahy_A06g027351, Ahy_A01g002684
Lipase 3 N-terminal region, and Seed maturation protein: A0A444WSR9, Ahy_B04g070217, Ahy_B01g055609, Ahy_A01g001018, LEA5-2
Mixed, incl. Domain of unknown function (DUF4535), and Outer envelope pore protein 21: Ahy_B10g102525, Ahy_B09g095771, Ahy_B07g087654, Ahy_B07g088834, Ahy_B05g078730, Ahy_B04g069361, Ahy_B03g068700, Ahy_B01g052225, Ahy_A10g049964, Ahy_A09g045592, Ahy_A08g037776, Ahy_A07g034915, Ahy_A06g025935, Ahy_A05g024857, Ahy_A05g024862, Ahy_A03g013993, Ahy_A02g009994, Ahy_A01g003104
Mixed, incl. Domain of unknown function (DUF4535), and Ham1 family: Ahy_B10g102525, Ahy_B09g095771, Ahy_B07g088834, Ahy_B05g078730, Ahy_B01g052225, Ahy_A10g049964, Ahy_A09g045592, Ahy_A06g025935, Ahy_A05g024857, Ahy_A05g024862, Ahy_A01g003104
Domain of unknown function (DUF4535), and Hydrogen peroxide biosynthetic process: Ahy_B10g102525, Ahy_B07g088834, Ahy_B05g078730, Ahy_A06g025935, Ahy_A05g024862
Mixed, incl. Gamma interferon inducible lysosomal thiol reductase GILT, and Armadillo/beta-catenin-like repeat: Ahy_B10g106223, Ahy_B09g098937, Ahy_B09g100251, Ahy_B08g092923, Ahy_B07g087274, Ahy_B04g069325, Ahy_B04g071066, Ahy_B03g062873, Ahy_B03g063013, Ahy_B03g065847, Ahy_B02g057418, Ahy_B02g061332, Ahy_B01g051646, Ahy_B01g051905, Ahy_A09g041412, Ahy_A08g039504, Ahy_A07g032681, Ahy_A06g030521, Ahy_A04g019049, Ahy_A03g011711, Ahy_A03g016759, Ahy_A02g006594, Ahy_A02g006592, Ahy_A02g006593, Ahy_A02g009337, Ahy_A01g003053, Ahy_A01g004342
Outer envelope pore protein 21, and Rhodanese-like domain-containing protein 11-like: Ahy_B03g068700, Ahy_A08g037776, Ahy_A07g034915, Ahy_A03g013993, Ahy_A02g009994
Mixed, incl. Gamma interferon inducible lysosomal thiol reductase GILT, and Peptidase M50B-like: Ahy_B10g106223, Ahy_B09g098937, Ahy_B09g100251, Ahy_B08g092923, Ahy_B07g087274, Ahy_B04g069325, Ahy_B04g071066, Ahy_B03g065847, Ahy_B02g057418, Ahy_B02g061332, Ahy_B01g051646, Ahy_A09g041412, Ahy_A08g039504, Ahy_A07g032681, Ahy_A06g030521, Ahy_A04g019049, Ahy_A03g011711, Ahy_A03g016759, Ahy_A02g006594, Ahy_A02g006593, Ahy_A01g003053
Mostly uncharacterized, incl. MCAfunc domain, and Munc13 homology 1: Ahy_B10g102091, Ahy_B10g102124, Ahy_B10g104819, Ahy_B10g106458, Ahy_B10g106571, Ahy_B09g095939, Ahy_B09g096110, Ahy_B08g092000, Ahy_B07g086268, Ahy_B06g080789, Ahy_B06g083314, Ahy_B06g083315, Ahy_B06g085793, Ahy_B05g075981, Ahy_B04g068889, Ahy_B04g068905, Ahy_B04g068906, Ahy_B04g070702, Ahy_B04g072856, Ahy_B03g061672, Ahy_B03g062789, Ahy_B03g062774, Ahy_B03g063853, Ahy_B03g065217, Ahy_B03g068107, Ahy_B02g058581, Ahy_B01g051372, Ahy_B01g051743, Ahy_A10g046808, Ahy_A10g048258, Ahy_A10g049038, Ahy_A09g045151, Ahy_A09g046468, Ahy_A08g038189, Ahy_A08g039795, Ahy_A07g033464, Ahy_A07g036472, Ahy_A07g037062, Ahy_A06g027194, Ahy_A06g028254, Ahy_A06g028252, Ahy_A06g030665, Ahy_A05g022452, Ahy_A05g022469, Ahy_A05g023243, Ahy_A04g020505, Ahy_A03g013650, Ahy_A03g013760, Ahy_A03g016535, Ahy_A02g005635, Ahy_A02g009048, Ahy_A02g009693, Ahy_A01g000709, Ahy_A01g001725, Ahy_A01g001753
Mostly uncharacterized, incl. MCAfunc domain, and Munc13 homology 1: Ahy_B10g102091, Ahy_B10g102124, Ahy_B10g104819, Ahy_B10g106458, Ahy_B10g106571, Ahy_B09g096110, Ahy_B08g092000, Ahy_B07g086268, Ahy_B06g080789, Ahy_B06g083314, Ahy_B06g083315, Ahy_B06g085793, Ahy_B05g075981, Ahy_B04g068889, Ahy_B04g068905, Ahy_B04g068906, Ahy_B04g070702, Ahy_B03g061672, Ahy_B03g062789, Ahy_B03g062774, Ahy_B03g063853, Ahy_B03g065217, Ahy_B03g068107, Ahy_B02g058581, Ahy_B01g051372, Ahy_B01g051743, Ahy_A10g046808, Ahy_A10g048258, Ahy_A10g049038, Ahy_A09g045151, Ahy_A09g046468, Ahy_A08g038189, Ahy_A08g039795, Ahy_A07g036472, Ahy_A07g037062, Ahy_A06g027194, Ahy_A06g028254, Ahy_A06g028252, Ahy_A06g030665, Ahy_A05g022452, Ahy_A05g022469, Ahy_A05g023243, Ahy_A04g020505, Ahy_A03g013650, Ahy_A03g013760, Ahy_A03g016535, Ahy_A02g005635, Ahy_A02g009048, Ahy_A01g001725, Ahy_A01g001753
Mixed, incl. Gamma interferon inducible lysosomal thiol reductase GILT, and Peptidase M50B-like: Ahy_B10g106223, Ahy_B09g100251, Ahy_B07g087274, Ahy_B03g065847, Ahy_B01g051646, Ahy_A08g039504, Ahy_A07g032681, Ahy_A03g016759, Ahy_A02g006594, Ahy_A02g006593, Ahy_A01g003053
Mostly uncharacterized, incl. MCAfunc domain, and Munc13 homology 1: Ahy_B10g102091, Ahy_B10g102124, Ahy_B10g104819, Ahy_B10g106458, Ahy_B10g106571, Ahy_B09g096110, Ahy_B08g092000, Ahy_B07g086268, Ahy_B06g080789, Ahy_B06g083314, Ahy_B06g083315, Ahy_B06g085793, Ahy_B05g075981, Ahy_B04g068889, Ahy_B04g068905, Ahy_B04g070702, Ahy_B03g061672, Ahy_B03g062789, Ahy_B03g062774, Ahy_B03g063853, Ahy_B03g065217, Ahy_B03g068107, Ahy_B02g058581, Ahy_B01g051372, Ahy_A10g046808, Ahy_A10g048258, Ahy_A09g045151, Ahy_A09g046468, Ahy_A08g038189, Ahy_A08g039795, Ahy_A07g037062, Ahy_A06g027194, Ahy_A06g028254, Ahy_A06g028252, Ahy_A06g030665, Ahy_A05g022452, Ahy_A05g022469, Ahy_A05g023243, Ahy_A04g020505, Ahy_A03g013650, Ahy_A03g013760, Ahy_A03g016535, Ahy_A02g005635, Ahy_A02g009048, Ahy_A01g001725
Mostly uncharacterized, incl. MCAfunc domain, and Homing endonuclease: Ahy_B10g102091, Ahy_B10g102124, Ahy_B10g104819, Ahy_B10g106458, Ahy_B10g106571, Ahy_B08g092000, Ahy_B06g080789, Ahy_B06g083314, Ahy_B06g083315, Ahy_B05g075981, Ahy_B04g068889, Ahy_B04g068905, Ahy_B04g070702, Ahy_B03g061672, Ahy_B03g062789, Ahy_B03g063853, Ahy_B03g065217, Ahy_B03g068107, Ahy_B01g051372, Ahy_A10g046808, Ahy_A10g048258, Ahy_A09g045151, Ahy_A09g046468, Ahy_A08g038189, Ahy_A08g039795, Ahy_A07g037062, Ahy_A06g027194, Ahy_A06g028252, Ahy_A06g030665, Ahy_A05g022452, Ahy_A05g022469, Ahy_A04g020505, Ahy_A03g013650, Ahy_A03g013760, Ahy_A03g016535, Ahy_A02g005635, Ahy_A02g009048, Ahy_A01g001725
Mixed, incl. MCAfunc domain, and Xyloglucan metabolic process: Ahy_B10g102091, Ahy_B10g102124, Ahy_B10g106571, Ahy_B08g092000, Ahy_B06g080789, Ahy_B06g083314, Ahy_B06g083315, Ahy_B05g075981, Ahy_B04g068889, Ahy_B04g068905, Ahy_B04g070702, Ahy_B03g061672, Ahy_B03g063853, Ahy_B03g065217, Ahy_B01g051372, Ahy_A10g048258, Ahy_A09g045151, Ahy_A08g038189, Ahy_A08g039795, Ahy_A07g037062, Ahy_A06g027194, Ahy_A06g028252, Ahy_A06g030665, Ahy_A05g022469, Ahy_A04g020505, Ahy_A03g013650, Ahy_A03g013760, Ahy_A03g016535, Ahy_A02g005635, Ahy_A02g009048, Ahy_A01g001725
Mostly uncharacterized, incl. MCAfunc domain, and Lunapark family: Ahy_B10g102091, Ahy_B08g092000, Ahy_B06g080789, Ahy_B06g083315, Ahy_B05g075981, Ahy_B04g068889, Ahy_B04g068905, Ahy_B04g070702, Ahy_B03g063853, Ahy_B03g065217, Ahy_B01g051372, Ahy_A10g048258, Ahy_A09g045151, Ahy_A08g038189, Ahy_A08g039795, Ahy_A07g037062, Ahy_A06g027194, Ahy_A06g028252, Ahy_A06g030665, Ahy_A05g022469, Ahy_A04g020505, Ahy_A03g013650, Ahy_A03g013760, Ahy_A03g016535, Ahy_A02g005635, Ahy_A01g001725
Mixed, incl. MCAfunc domain, and Munc13 homology 1: Ahy_B08g092000, Ahy_B06g080789, Ahy_B05g075981, Ahy_B04g068889, Ahy_B04g070702, Ahy_B03g063853, Ahy_B01g051372, Ahy_A10g048258, Ahy_A08g038189, Ahy_A08g039795, Ahy_A07g037062, Ahy_A06g027194, Ahy_A06g028252, Ahy_A05g022469, Ahy_A04g020505, Ahy_A03g013650, Ahy_A03g013760, Ahy_A03g016535, Ahy_A02g005635
Mixed, incl. MCAfunc domain, and Positive regulation of cell growth: Ahy_B06g080789, Ahy_B04g068889, Ahy_B03g063853, Ahy_B01g051372, Ahy_A08g039795, Ahy_A07g037062, Ahy_A06g028252, Ahy_A05g022469
Mixed, incl. Peptidase M50B-like, and Protein NLP, PB1 domain: Ahy_B09g100251, Ahy_B07g087274, Ahy_B03g065847, Ahy_A08g039504, Ahy_A01g003053
Mixed, incl. MCAfunc domain, and Munc13 homology 1: Ahy_B08g092000, Ahy_B04g070702, Ahy_A10g048258, Ahy_A08g038189, Ahy_A03g013650, Ahy_A03g013760, Ahy_A03g016535
Mixed, incl. Homing endonuclease, and Protein THYLAKOID ASSEMBLY 8-like: Ahy_B10g104819, Ahy_B10g106458, Ahy_B03g062789, Ahy_B03g068107, Ahy_A10g046808, Ahy_A09g046468, Ahy_A05g022452
Mixed, incl. Protein of unknown function (DUF1677), and Positive regulation of cell growth: Ahy_B04g068906, Ahy_B01g051743, Ahy_A10g049038, Ahy_A07g036472, Ahy_A01g001753
Proteinase inhibitor I25, cystatin, conserved site, and Auxin responsive protein: Ahy_B09g095939, Ahy_B04g072856, Ahy_A07g033464, Ahy_A02g009693, Ahy_A01g000709
Mostly uncharacterized, incl. Protein of unknown function (DUF1645), and WEB family: A0A444WNB1, Ahy_B10g100889, Ahy_B10g101478, Ahy_B10g102109, Ahy_B10g105322, Ahy_B10g105602, Ahy_B09g095744, Ahy_B09g096623, Ahy_B06g080142, Ahy_B06g080666, Ahy_A06g027368, Ahy_B06g081682, Ahy_B04g069867, Ahy_B04g071407, Ahy_B04g072974, Ahy_B03g061645, Ahy_B02g057335, Ahy_B02g061052, Ahy_B02g061500, Ahy_B01g053557, Ahy_B01g054830, Ahy_B01g055537, Ahy_A10g047070, Ahy_A10g050116, Ahy_A09g044554, Ahy_A09g045356, Ahy_A09g045623, Ahy_A08g037550, Ahy_A08g039717, Ahy_A07g032084, Ahy_A06g026264, Ahy_A06g026629, Ahy_A06g027758, Ahy_A06g029960, Ahy_A05g023234, Ahy_A04g018840, Ahy_A04g020413, Ahy_A04g021251, Ahy_A03g011688, Ahy_A02g005219, Ahy_A02g006104, Ahy_A02g006470, Ahy_A02g006879, Ahy_A02g009408, Ahy_A02g009599, Ahy_A01g000711, Ahy_A01g001435, Ahy_A01g001973, Ahy_A01g002981
Mixed, incl. Protein of unknown function (DUF1645), and WEB family: A0A444WNB1, Ahy_B10g105322, Ahy_B09g095744, Ahy_B09g096623, Ahy_B06g080142, Ahy_B06g080666, Ahy_A06g027368, Ahy_B06g081682, Ahy_B04g071407, Ahy_B04g072974, Ahy_B03g061645, Ahy_B02g057335, Ahy_B02g061052, Ahy_B02g061500, Ahy_B01g054830, Ahy_B01g055537, Ahy_A10g047070, Ahy_A10g050116, Ahy_A09g044554, Ahy_A09g045623, Ahy_A08g037550, Ahy_A08g039717, Ahy_A06g026264, Ahy_A06g026629, Ahy_A06g027758, Ahy_A06g029960, Ahy_A04g018840, Ahy_A04g020413, Ahy_A02g006470, Ahy_A02g006879, Ahy_A02g009599, Ahy_A01g001435, Ahy_A01g001973
Mixed, incl. WEB family, and Protein of unknown function (DUF1645): Ahy_B10g105322, Ahy_B06g080142, Ahy_B06g080666, Ahy_B06g081682, Ahy_B04g071407, Ahy_B03g061645, Ahy_B02g061500, Ahy_B01g054830, Ahy_A09g044554, Ahy_A09g045623, Ahy_A08g037550, Ahy_A06g026264, Ahy_A06g027758, Ahy_A04g018840, Ahy_A04g020413, Ahy_A02g006470, Ahy_A02g009599, Ahy_A01g001973
Mixed, incl. Protein of unknown function (DUF1645), and WEB family: Ahy_B10g105322, Ahy_B06g080666, Ahy_B06g081682, Ahy_B04g071407, Ahy_B03g061645, Ahy_A09g045623, Ahy_A08g037550, Ahy_A06g026264, Ahy_A06g027758, Ahy_A04g018840, Ahy_A04g020413, Ahy_A01g001973
Mixed, incl. Protein of unknown function (DUF1645), and WEB family: Ahy_B10g105322, Ahy_A09g045623, Ahy_A08g037550, Ahy_A06g027758, Ahy_A04g018840
Mixed, incl. Protein of unknown function (DUF1645), and WEB family: Ahy_B06g080666, Ahy_B06g081682, Ahy_B04g071407, Ahy_A06g026264, Ahy_A01g001973
Mixed, incl. Malonyltransferase activity, and Dormancy/auxin associated protein: A0A444WNB1, Ahy_A06g027368, Ahy_B04g072974, Ahy_B02g057335, Ahy_B02g061052, Ahy_A10g047070, Ahy_A10g050116, Ahy_A08g039717, Ahy_A06g026629, Ahy_A06g029960, Ahy_A01g001435
Mixed, incl. Transcription factor IBH1-like, bHLH domain, and Anisotropic cell growth: Ahy_B04g072974, Ahy_A10g050116, Ahy_A06g026629, Ahy_A06g029960, Ahy_A01g001435
Mixed, incl. RAP domain, and RING-like zinc finger: Ahy_B10g100889, Ahy_B10g105602, Ahy_B04g069867, Ahy_B01g053557, Ahy_A09g045356, Ahy_A05g023234, Ahy_A04g021251, Ahy_A03g011688, Ahy_A02g005219, Ahy_A02g006104, Ahy_A02g009408, Ahy_A01g000711
Mixed, incl. RING-like zinc finger, and MORF/ORRM1/DAG-like: Ahy_B10g100889, Ahy_B04g069867, Ahy_A04g021251, Ahy_A03g011688, Ahy_A02g005219
Mixed, incl. Regulation of cytoplasmic transport, and rRNA transcription: A0A444WPT0, Ahy_B10g104750, Ahy_B09g096414, Ahy_B08g089655, Ahy_B08g092245, Ahy_B05g074406, Ahy_B05g074756, Ahy_B05g075999, Ahy_B05g077188, Ahy_B04g070619, Ahy_B03g061794, Ahy_B03g068741, Ahy_A10g048286, Ahy_A10g050713, Ahy_A05g023594, Ahy_A05g024462, Ahy_A03g011100, Ahy_A01g001207
Mixed, incl. Domain of unknown function DUF220, and DnaJ homologue subfamily C, GRV2/DNAJC13, N-terminal domain: Ahy_B10g104750, Ahy_B08g089655, Ahy_B05g074406, Ahy_B05g074756, Ahy_A10g048286, Ahy_A10g050713, Ahy_A05g023594, Ahy_A05g024462, Ahy_A03g011100, Ahy_A01g001207
Mixed, incl. Domain of unknown function DUF220, and Starch grain: Ahy_B10g104750, Ahy_B08g089655, Ahy_B05g074406, Ahy_B05g074756, Ahy_A03g011100
Mixed, incl. DnaJ homologue subfamily C, GRV2/DNAJC13, N-terminal domain, and Protein RETICULATA-related: Ahy_A10g048286, Ahy_A10g050713, Ahy_A05g023594, Ahy_A05g024462, Ahy_A01g001207
rRNA transcription, and Glycine-rich domain-containing protein-like: A0A444WPT0, Ahy_B09g096414, Ahy_B05g075999, Ahy_B04g070619, Ahy_B03g061794
Mixed, incl. Phloem loading, and Protein of unknown function (DUF1677): Ahy_B10g103798, Ahy_B10g103879, Ahy_B09g094566, Ahy_B09g095871, Ahy_B09g095903, Ahy_B05g078676, Ahy_B02g057415, Ahy_A10g047965, Ahy_A10g048936, Ahy_A10g049570, Ahy_A09g045399, Ahy_A09g045457, Ahy_A05g021756, Ahy_A03g015908
Mixed, incl. Phloem loading, and Protein of unknown function (DUF1677): Ahy_B10g103798, Ahy_B09g095903, Ahy_B02g057415, Ahy_A10g048936, Ahy_A09g045457, Ahy_A05g021756
